phytosterol biosynthesis (plants) in Fistulifera solaris
Subsystem of phaeogem Fistulifera solaris, a genome-scale metabolic model of Fistulifera solaris. It holds 10 reactions and 20 genes.

1. sterol 14-demethylase (1.14.13.70-RXN)
   obtusifoliol + 3 dioxygen + 3 a reduced [NADPH-hemoprotein reductase] → 4 H2O + 3 an oxidized [NADPH-hemoprotein reductase] + H+ + 4α-methyl-5α-ergosta-8,14,24(28)-trien-3β-ol + formate  (cytosol)
   Genes: FisN_17Lh280 and FisN_17Hh280

2. 4α-methyl-5α-ergosta-8,14,24(28)-trien-3β-ol Δ14 reductase (RXN-4144)
   4α-methyl-5α-ergosta-8,14,24(28)-trien-3β-ol + NADPH + H+ → 4α-methylfecosterol + NADP+  (cytosol)
   Genes: (FisN_3Hh231 and FisN_3Lh231) or (FisN_15Hu228)

3. rxn07315 (RXN-4161)
   24-methylidenelophenol ⇌ 4α-methylfecosterol  (cytosol)
   Genes: FisN_22Lu018

4. S-adenosyl-L-methionine:24-methylenelophenol C-methyltransferase (2.1.1.143-RXN)
   S-adenosyl-L-methionine + 24-methylidenelophenol → H+ + (24Z)-24-ethylidenelophenol + S-adenosyl-L-homocysteine  (cytosol)
   Genes: FisN_7Hh089 and FisN_7Lh089

5. sterol 24-C-methyltransferase (RXN-4021)
   S-adenosyl-L-methionine + cycloartenol → H+ + S-adenosyl-L-homocysteine + 24-methylenecycloartanol  (cytosol)
   Genes: (FisN_25Lh019 and FisN_25Hh019) or (FisN_7Hh089 and FisN_7Lh089)

6. Delta7-sterol 5-desaturase (RXN-4209)
   avenasterol + 2 a ferrocytochrome b5 + dioxygen + 2 H+ → 2 a ferricytochrome b5 + 2 H2O + 5-dehydroavenasterol  (cytosol)
   Genes: (FisN_14Lh114 and FisN_14Hh114) or (FisN_4Hh096 and FisN_4Lh096) or (FisN_21Hh280 and FisN_21Lh280) or (FisN_24Hh016 and FisN_24Lh016)

7. 7-dehydrocholesterol reductase (RXN-4210)
   5-dehydroavenasterol + NADPH + H+ → isofucosterol + NADP+  (cytosol)
   Genes: FisN_11Hh261 and FisN_11Lh261

8. Delta7-sterol 5-desaturase (RXN3O-218)
   episterol + dioxygen + 2 a ferrocytochrome b5 + 2 H+ → ergosta-5,7,24(28)-trien-3β-ol + 2 H2O + 2 a ferricytochrome b5  (cytosol)
   Genes: (FisN_21Hh280 and FisN_21Lh280) or (FisN_14Lh114 and FisN_14Hh114) or (FisN_24Hh016 and FisN_24Lh016) or (FisN_4Hh096 and FisN_4Lh096)

9. 7-dehydrocholesterol reductase (RXN-707)
   ergosta-5,7,24(28)-trien-3β-ol + NADPH + H+ → chalinasterol + NADP+  (cytosol)
   Genes: FisN_11Hh261 and FisN_11Lh261

10. RXN-22207
   chalinasterol + NADPH + H+ → 24-epi-campesterol + NADP+  (cytosol)
   Genes: FisN_3Hh231 and FisN_3Lh231